Menaquinone biosynthesis in Sulfuriferula plumbiphila

Class: Quinol/quinone metabolism. Proteins placed by automatic annotation (unreviewed entries).

Sub-pathway: menaquinol from 1,4-dihydroxy-2-naphthoate
Step 2 of 2: demethylmenaquinone methyltransferase (EC 2.1.1.163); 2-methoxy-6-polyprenyl-1,4-benzoquinol methylase (EC 2.1.1.201). Genes: ubiE_1 (TPL01_17960, A0A512L850)
  a 2-demethylmenaquinol + S-adenosyl-L-methionine = a menaquinol + S-adenosyl-L-homocysteine + H(+) [RHEA:42640]
  a 2-methoxy-6-(all-trans-polyprenyl)benzene-1,4-diol + S-adenosyl-L-methionine = a 5-methoxy-2-methyl-3-(all-trans-polyprenyl)benzene-1,4-diol + S-adenosyl-L-homocysteine + H(+) [RHEA:28286]
